A KEGG organism pathway
Organism: Anopheles funestus (African malaria mosquito) (Eukaryotes > Animals > Insects > Diptera)
Derived from the reference map by orthology, which does not show that the pathway is active here.

[Genes]
Npc1a (125762097): NPC intracellular cholesterol transporter 1 isoform X1 [K12385]
125763743: patched domain-containing protein 3-like [K12385]
Npc1b (125769947): NPC intracellular cholesterol transporter 1 homolog 1b [K12385]
Fas2 (125775057): fasciclin-2 isoform X1 [K06491]

Name of this pathway: Virion - Ebolavirus, Lyssavirus and Morbillivirus - Anopheles funestus (African malaria mosquito)
KEGG pathway afun03265
Class: Genetic Information Processing > Information processing in viruses
